One subsystem of KBase model GCF_000009725.1, a genome-scale metabolic model of Synechocystis sp. PCC 6803: 7 reactions and 6 genes.
The model file names no subsystems; reactions are grouped by the subsystem or pathway that their identifiers have in BiGG, VMH, KEGG or MetaCyc, so a group may be only a fragment of its pathway.

reaction | equation | compartment | EC | gene rule | PMID
phosphate:oxaloacetate carboxy-lyase (adding phosphate;phosphoenolpyruvate-forming) | Phosphate + Oxaloacetate + H+ <=> H2O + CO2 + Phosphoenolpyruvate | cytosol | 4.1.1.31 | SGL_RS11290 | -
(S)-Malate:NADP+ oxidoreductase(oxaloacetate-decarboxylating) | NADP + L-Malate => NADPH + CO2 + Pyruvate | cytosol | 1.1.1.40 | SGL_RS02305 | -
(R)-Lactate:ferricytochrome-c 2-oxidoreductase | 2 Cytochrome c3+ + D-Lactate <=> Pyruvate + 2 H+ + 2 Cytochrome c2+ | cytosol | 1.1.2.4 | SGL_RS17385 | -
ATP:pyruvate,water phosphotransferase | H2O + ATP + Pyruvate => Phosphate + AMP + Phosphoenolpyruvate + 3 H+ | cytosol | 2.7.9.2 | SGL_RS15890 | -
(R)-Lactate:NAD+ oxidoreductase | NAD + D-Lactate <=> NADH + Pyruvate + H+ | cytosol | 1.1.1.28 | SGL_RS17385 | -
(R)-S-Lactoylglutathione hydrolase | H2O + (R)-S-Lactoylglutathione => GSH + H+ + D-Lactate | cytosol | 3.1.2.6 | SGL_RS03800 | -
(R)-S-Lactoylglutathione methylglyoxal-lyase (isomerizing) | (R)-S-Lactoylglutathione <=> GSH + 2-Oxopropanal | cytosol | 4.4.1.5 | SGL_RS12955 | -

Genes: SGL_RS17385, SGL_RS15890, SGL_RS11290, SGL_RS02305, SGL_RS03800, SGL_RS12955

Subsystem: Pyruvate metabolism